4 hydroxyphenylacetate catabolism in Mesorhizobium australicum B5P
Subsystem of EMBL GEMs Mesorhizobium australicum B5P, a genome-scale metabolic model of Mesorhizobium australicum B5P. It holds 8 reactions and 7 genes.
The model file names no subsystems; reactions are grouped by the subsystem or pathway that their identifiers have in BiGG, VMH, KEGG or MetaCyc, so a group may be only a fragment of its pathway.

1. 4 hydroxyphenylacetate 3 monooxygenase FADH2, EC 1.14.14.9
   FADH2 + O2 + 4-Hydroxyphenylacetate -> FAD + H2O + 3-4-Dihydroxyphenylacetate  (cytosol)
   Genes: WP_085466688.1

2. 3 4 dihydroxyphenylacetate 2 3 dioxygenase, EC 1.13.11.15
   O2 + 3-4-Dihydroxyphenylacetate -> H+ + 2-Hydroxy-5-carboxymethylmuconate-Semialdehyde  (cytosol)

3. 4 carboxy 2 hydroxymuconate 6 semialdehyde dehydrogenase, EC 1.2.1.60
   H2O + NAD+ + 2-Hydroxy-5-carboxymethylmuconate-Semialdehyde -> 2 H+ + NADH + 5-Carboxymethyl-2-hydroxymuconate  (cytosol)
   Genes: WP_085466681.1

4. 5 carboxymethyl 2 hydroxymuconate delta isomerase, EC 5.3.3.10
   5-Carboxymethyl-2-hydroxymuconate -> 5-Carboxy-2-oxohept-3-enedioate  (cytosol)
   Genes: WP_085466682.1

5. 5 carboxy 2 oxohept 3 enedioate decarboxylation
   H+ + 5-Carboxy-2-oxohept-3-enedioate -> CO2 + 2-Hydroxyhepta-2-4-dienedioate  (cytosol)
   Genes: WP_085465013.1

6. 2hh24dd hydratase
   H2O + 2-Hydroxyhepta-2-4-dienedioate -> 4-Hydroxy-2-ketopimelate  (cytosol)
   Genes: WP_085466678.1

7. 4h2kpi Lyase, EC 4.1.2.52
   4-Hydroxy-2-ketopimelate -> Pyruvate + Succinic semialdehyde  (cytosol)
   Genes: WP_085466677.1

8. 4 hydroxyphenylacetate 3 monooxygenase nadh, EC 1.14.14.9
   H+ + NADH + O2 + 4-Hydroxyphenylacetate -> H2O + NAD+ + 3-4-Dihydroxyphenylacetate  (cytosol)
   Genes: WP_085465622.1 or WP_085466688.1 or (WP_085465622.1 and WP_085466688.1)

Genes: WP_085466678.1, WP_085466677.1, WP_085466688.1, WP_085466681.1, WP_085466682.1, WP_085465622.1, WP_085465013.1